LPS lipid A biosynthesis in Clavibacter michiganensis subsp. michiganensis NCPPB 382

Class: Bacterial outer membrane biogenesis. Proteins placed by automatic annotation (unreviewed entries).

Member: UDP-N-acetylglucosamine diphosphorylase (EC 2.7.7.23); glucosamine-1-phosphate N-acetyltransferase (EC 2.3.1.157). Genes: glmU (CMM_2275, A5CTC0)
  N-acetyl-alpha-D-glucosamine 1-phosphate + UTP + H(+) = UDP-N-acetyl-alpha-D-glucosamine + diphosphate [RHEA:13509]
  alpha-D-glucosamine 1-phosphate + acetyl-CoA = N-acetyl-alpha-D-glucosamine 1-phosphate + CoA + H(+) [RHEA:13725]
